ethanol degradation IV in Pleurocladia lacustris
Subsystem of phaeogem Pleurocladia lacustris, a genome-scale metabolic model of Pleurocladia lacustris. It holds 3 reactions and 19 genes.

reaction | equation | compartment | EC | gene rule | PMID
RXN66-1 | ethanol + hydrogen peroxide => 2 H2O + acetaldehyde | cytosol | - | (P_lacustris_contig856_15058_1) or (P_lacustris_contig1911_5333_1) or (P_lacustris_contig5_11314_1) or (P_lacustris_contig411_10170_1) or (P_lacustris_contig712_13748_1) or (P_lacustris_contig856_15059_1) or (P_lacustris_contig169_4365_1) or (P_lacustris_contig361_9468_1) | -
Acetaldehyde:NAD+ oxidoreductase | NAD+ + acetaldehyde + H2O => acetate + NADH + 2 H+ | cytosol | - | (P_lacustris_contig468_10906_1) or (P_lacustris_contig1344_2430_1) or (P_lacustris_contig417_10238_1) or (P_lacustris_contig1344_2431_1) or (P_lacustris_contig138_2667_1) or (P_lacustris_contig1344_2431_1 and P_lacustris_contig1344_2430_1) or (P_lacustris_contig417_10238_1 and P_lacustris_contig138_2667_1) or (P_lacustris_contig2316_6930_1) or (P_lacustris_contig1139_1097_1) or (P_lacustris_contig142_2935_1) or (P_lacustris_contig120_1527_1) | -
Acetate:CoA ligase (AMP-forming) | CoA + acetate + ATP <=> acetyl-CoA + diphosphate + AMP | cytosol | - | (P_lacustris_contig146_3150_1) or (P_lacustris_contig189_5210_1) | -

Genes: P_lacustris_contig146_3150_1, P_lacustris_contig189_5210_1, P_lacustris_contig856_15058_1, P_lacustris_contig1911_5333_1, P_lacustris_contig5_11314_1, P_lacustris_contig411_10170_1, P_lacustris_contig712_13748_1, P_lacustris_contig856_15059_1, P_lacustris_contig169_4365_1, P_lacustris_contig361_9468_1, P_lacustris_contig468_10906_1, P_lacustris_contig1344_2430_1, P_lacustris_contig417_10238_1, P_lacustris_contig1344_2431_1, P_lacustris_contig138_2667_1, P_lacustris_contig2316_6930_1, P_lacustris_contig1139_1097_1, P_lacustris_contig142_2935_1, P_lacustris_contig120_1527_1